Organism: Lactobacillus rodentium. Proteins placed by automatic annotation (unreviewed entries).

Member: UDP-glucose 4-epimerase (EC 5.1.3.2). Genes: galE (LrDSM24759_07600, A0A2Z6T720)
  UDP-alpha-D-glucose = UDP-alpha-D-galactose [RHEA:22168]

Pathway: galactose metabolism (carbohydrate metabolism) in Lactobacillus rodentium.
